XMP biosynthesis via salvage pathway in Longilinea arvoryzae

Class: Purine metabolism. Proteins placed by automatic annotation (unreviewed entries).

Sub-pathway: XMP from xanthine
Step 1 of 1: xanthine phosphoribosyltransferase (EC 2.4.2.22). Genes: xpt (LARV_00649, A0A0S7BCB4)
  XMP + diphosphate = xanthine + 5-phospho-alpha-D-ribose 1-diphosphate [RHEA:10800]
